Organism: Nitrosococcus halophilus Nc 4. Proteins placed by automatic annotation (unreviewed entries).

Member: glycine hydroxymethyltransferase (EC 2.1.2.1). Genes: glyA (Nhal_2809, D5BXW3)
  (6R)-5,10-methylene-5,6,7,8-tetrahydrofolate + glycine + H2O = (6S)-5,6,7,8-tetrahydrofolate + L-serine [RHEA:15481]
Member: methylenetetrahydrofolate reductase (NADH) (EC 1.5.1.54); methylenetetrahydrofolate reductase [NAD(P)H] (EC 1.5.1.20). Genes: Nhal_0522 (D5BW56)
  (6S)-5-methyl-5,6,7,8-tetrahydrofolate + NAD(+) = (6R)-5,10-methylene-5,6,7,8-tetrahydrofolate + NADH + H(+) [RHEA:19821]
Member: methenyltetrahydrofolate cyclohydrolase (EC 3.5.4.9); methylenetetrahydrofolate dehydrogenase (NADP(+)) (EC 1.5.1.5). Genes: folD (Nhal_0937, D5BYC8)
  (6R)-5,10-methenyltetrahydrofolate + H2O = (6R)-10-formyltetrahydrofolate + H(+) [RHEA:23700]
  (6R)-5,10-methylene-5,6,7,8-tetrahydrofolate + NADP(+) = (6R)-5,10-methenyltetrahydrofolate + NADPH [RHEA:22812]

Pathway: tetrahydrofolate interconversion (one-carbon metabolism) in Nitrosococcus halophilus Nc 4.
